Organism: Micromonospora rosaria. Proteins placed by automatic annotation (unreviewed entries).

Member: galactokinase (EC 2.7.1.6). Genes: galK (AWW66_31135, A0A136PIH7)
  alpha-D-galactose + ATP = alpha-D-galactose 1-phosphate + ADP + H(+) [RHEA:13553]
Member: UDP-glucose--hexose-1-phosphate uridylyltransferase (EC 2.7.7.12). Genes: AWW66_03925 (A0A136PXR0)
  alpha-D-galactose 1-phosphate + UDP-alpha-D-glucose = alpha-D-glucose 1-phosphate + UDP-alpha-D-galactose [RHEA:13989]
Member: UDP-glucose 4-epimerase (EC 5.1.3.2). Genes: AWW66_31130 (A0A136PIH3)
  UDP-alpha-D-glucose = UDP-alpha-D-galactose [RHEA:22168]

Pathway: galactose metabolism (carbohydrate metabolism) in Micromonospora rosaria.
